L-alanine degradation II (to D-lactate) in Undaria pinnatifida
Subsystem of 16bestgem Undaria pinnatifida, a genome-scale metabolic model of Undaria pinnatifida. It holds 3 reactions and 20 genes.

1. (R)-Lactate:NAD+ oxidoreductase (DLACTDEHYDROGNAD-RXN)
   (R)-lactate + NAD+ <-> pyruvate + NADH + H+  (cytosol)
   Genes: (UNPIN0084CG0250) or (UNPIN0280CG0030) or (UNPIN0425CG0040) or (UNPIN0175CG0120) or (UNPIN0657CG0050)

2. L-Alanine:2-oxoglutarate aminotransferase (ALANINE-AMINOTRANSFERASE-RXN)
   2-oxoglutarate + L-alanine <-> L-glutamate + pyruvate  (cytosol)
   Genes: (UNPIN0061CG0350) or (UNPIN0050CG0270 and UNPIN1883CG0030) or (UNPIN0050CG0270 and UNPIN0061CG0350 and UNPIN1883CG0030) or (UNPIN0105CG0130 and UNPIN1883CG0020 and UNPIN2679CG0040) or (UNPIN1930CG0020 and UNPIN0889CG0070 and UNPIN2479CG0010 and UNPIN0889CG0080 and UNPIN0700CG0100)

3. L-Glutamate:NAD+ oxidoreductase (deaminating) (GLUTAMATE-DEHYDROGENASE-RXN)
   H2O + L-glutamate + NAD+ <-> 2-oxoglutarate + ammonium + NADH + H+  (cytosol)
   Genes: (UNPIN1794CG0010 and UNPIN0612CG0030) or (UNPIN0723CG0020 and UNPIN0033CG0450) or (UNPIN1794CG0010)

Genes: UNPIN0061CG0350, UNPIN0050CG0270, UNPIN1883CG0030, UNPIN0105CG0130, UNPIN1883CG0020, UNPIN2679CG0040, UNPIN1930CG0020, UNPIN0889CG0070, UNPIN2479CG0010, UNPIN0889CG0080, UNPIN0700CG0100, UNPIN0084CG0250, UNPIN0280CG0030, UNPIN0425CG0040, UNPIN0175CG0120, UNPIN0657CG0050, UNPIN1794CG0010, UNPIN0612CG0030, UNPIN0723CG0020, UNPIN0033CG0450